Propanoyl-CoA degradation in Brucella oryzae

Class: Metabolic intermediate metabolism. Proteins placed by automatic annotation (unreviewed entries).

Sub-pathway: succinyl-CoA from propanoyl-CoA
Step 1 of 3: propionyl-CoA carboxylase (EC 6.4.1.3). Genes: C3731_14680 (A0A2S7IYD7)
  propanoyl-CoA + hydrogencarbonate + ATP = (S)-methylmalonyl-CoA + ADP + phosphate + H(+) [RHEA:23720]
